L-arginine biosynthesis in Heterodermia speciosa

Class: Amino-acid biosynthesis. Proteins placed by automatic annotation (unreviewed entries).

Sub-pathway: L-arginine from L-ornithine and carbamoyl phosphate
Step 3 of 3: argininosuccinate lyase (EC 4.3.2.1). Genes: ARG4 (HETSPECPRED_007759, A0A8H3IT62)
  2-(N(omega)-L-arginino)succinate = fumarate + L-arginine [RHEA:24020]

Sub-pathway: N(2)-acetyl-L-ornithine from L-glutamate
Step 1 of 4: amino-acid N-acetyltransferase (EC 2.3.1.1). Genes: ARG2 (HETSPECPRED_007573, A0A8H3IWV8)
  L-glutamate + acetyl-CoA = N-acetyl-L-glutamate + CoA + H(+) [RHEA:24292]
Step 1 of 4: amino-acid N-acetyltransferase (EC 2.3.1.1); glutamate N-acetyltransferase (EC 2.3.1.35). Genes: HETSPECPRED_010473 (A0A8H3IWR0)
  L-glutamate + acetyl-CoA = N-acetyl-L-glutamate + CoA + H(+) [RHEA:24292]
  N(2)-acetyl-L-ornithine + L-glutamate = N-acetyl-L-glutamate + L-ornithine [RHEA:15349]

Not placed at a step:
Other members. Genes: ARG8 (HETSPECPRED_006441, A0A8H3FT71), HETSPECPRED_001360 (A0A8H3IA77), ARG6 (HETSPECPRED_010521, A0A8H3IQW1)
